Carbon fixation pathways in prokaryotes - Nocardia arthritidis
KEGG pathway nah00720
Organism: Nocardia arthritidis (Prokaryotes > Bacteria > Actinomycetota > Nocardia)
Derived from the reference map by orthology, which does not show that the pathway is active here.
Only part of this genome's gene assignments is listed here.
Class: Metabolism > Energy metabolism

[Phosphate acetyltransferase-acetate kinase pathway, acetyl-CoA => acetate (module M00579, complete in this genome)]
(1) Acetyl-CoA <=> Acetyl phosphate. Acetyl-CoA + Orthophosphate <=> CoA + Acetyl phosphate (R00230, EC 2.3.1.8). Catalysed by phosphate acetyltransferase: F5544_42520.
(2) Acetyl phosphate <=> Acetate. ATP + Acetate <=> ADP + Acetyl phosphate (R00315, EC 2.7.2.1). Catalysed by acetate kinase: F5544_42515.

[Reductive citrate cycle (Arnon-Buchanan cycle) (module M00173, partly present)]
(1) Acetyl-CoA => Pyruvate. 2 Reduced ferredoxin + Acetyl-CoA + CO2 + 2 H+ <=> 2 Oxidized ferredoxin + Pyruvate + CoA (R01196, EC 1.2.7.11). Catalysed by 2-oxoglutarate/2-oxoacid ferredoxin oxidoreductase subunit alpha: F5544_28135; 2-oxoglutarate/2-oxoacid ferredoxin oxidoreductase subunit beta: F5544_28140.
(2) Pyruvate => Phosphoenolpyruvate. ATP + Pyruvate + H2O <=> AMP + Phosphoenolpyruvate + Orthophosphate (R00199, EC 2.7.9.2). Catalysed by pyruvate, water dikinase: F5544_23250, ppsA (F5544_23255), F5544_30085.
(3) Phosphoenolpyruvate => Oxaloacetate. Orthophosphate + Oxaloacetate <=> H2O + Phosphoenolpyruvate + CO2 (R00345, EC 4.1.1.31). Catalysed by phosphoenolpyruvate carboxylase: F5544_16420.
Alternative to steps 2-3: Pyruvate => Oxaloacetate. ATP + Pyruvate + HCO3- <=> ADP + Orthophosphate + Oxaloacetate (R00344, EC 6.4.1.1). Catalysed by pyruvate carboxylase: F5544_34090.
(4) Oxaloacetate => (S)-Malate. (S)-Malate + NAD+ <=> Oxaloacetate + NADH + H+ (R00342, EC 1.1.1.37). Catalysed by malate dehydrogenase: F5544_28155.
(5) (S)-Malate <=> Fumarate. (S)-Malate <=> Fumarate + H2O (R01082, EC 4.2.1.2). Catalysed by fumarate hydratase, class I: F5544_26870; fumarate hydratase, class II: F5544_38335.
(6) Fumarate <=> Succinate. Quinone + Succinate <=> Hydroquinone + Fumarate (R02164, EC 1.3.5.1). Catalysed by succinate dehydrogenase flavoprotein subunit: F5544_06430, F5544_44975; succinate dehydrogenase iron-sulfur subunit: sdhB (F5544_06425), F5544_44980; succinate dehydrogenase cytochrome b subunit: sdhC (F5544_06440).
(7) Succinate => Succinyl-CoA. ATP + Succinate + CoA <=> ADP + Orthophosphate + Succinyl-CoA (R00405, EC 6.2.1.5). Catalysed by succinyl-CoA synthetase alpha subunit: sucD (F5544_40195); succinyl-CoA synthetase beta subunit: sucC (F5544_40200).
(8) Succinyl-CoA => 2-Oxoglutarate. 2 Reduced ferredoxin + Succinyl-CoA + CO2 + 2 H+ <=> 2 Oxidized ferredoxin + 2-Oxoglutarate + CoA (R01197, EC 1.2.7.11, 1.2.7.3). Catalysed by 2-oxoglutarate/2-oxoacid ferredoxin oxidoreductase subunit alpha: F5544_28135; 2-oxoglutarate/2-oxoacid ferredoxin oxidoreductase subunit beta: F5544_28140.
(9) 2-Oxoglutarate => Isocitrate. Isocitrate + NADP+ <=> 2-Oxoglutarate + CO2 + NADPH + H+ (R00267, EC 1.1.1.42). Catalysed by isocitrate dehydrogenase: F5544_06130.
(10) Isocitrate => cis-Aconitate. Isocitrate <=> cis-Aconitate + H2O (R01900, EC 4.2.1.3). Catalysed by aconitate hydratase: F5544_13370, acnA (F5544_27340).
(11) cis-Aconitate => Citrate. Citrate <=> cis-Aconitate + H2O (R01325, EC 4.2.1.3). Catalysed by aconitate hydratase: F5544_13370, acnA.
(12) Citrate => (3S)-Citryl-CoA. Reaction R01322.
(13) (3S)-Citryl-CoA => Oxaloacetate + Acetyl-CoA. Reaction R00354.

[Further reactions]
(S)-Methylmalonyl-CoA => (R)-Methylmalonyl-CoA. (R)-Methylmalonyl-CoA <=> (S)-Methylmalonyl-CoA (R02765, EC 5.1.99.1). Catalysed by methylmalonyl-CoA/ethylmalonyl-CoA epimerase: mce (F5544_07620).
(R)-Methylmalonyl-CoA <=> Succinyl-CoA (R00833, EC 5.4.99.2). Catalysed by methylmalonyl-CoA mutase: F5544_20885, scpA (F5544_20890).
Acetoacetyl-CoA => Acetyl-CoA. 2 Acetyl-CoA <=> CoA + Acetoacetyl-CoA (R00238, EC 2.3.1.9). Catalysed by acetyl-CoA C-acetyltransferase: F5544_01510, F5544_02735, F5544_02800, F5544_02820, F5544_07625, F5544_38930, F5544_43720, F5544_44045.
10-Formyltetrahydrofolate => 5,10-Methenyltetrahydrofolate. 5,10-Methenyltetrahydrofolate + H2O <=> 10-Formyltetrahydrofolate + H+ (R01655, EC 3.5.4.9). Catalysed by methylenetetrahydrofolate dehydrogenase (NADP+) / methenyltetrahydrofolate cyclohydrolase: F5544_27005; methenyltetrahydrofolate cyclohydrolase: F5544_26930.
5,10-Methenyltetrahydrofolate => 5,10-Methylenetetrahydrofolate. 5,10-Methylenetetrahydrofolate + NADP+ <=> 5,10-Methenyltetrahydrofolate + NADPH (R01220, EC 1.5.1.5). Catalysed by methylenetetrahydrofolate dehydrogenase (NADP+) / methenyltetrahydrofolate cyclohydrolase: F5544_27005.
5,10-Methylenetetrahydrofolate => 5-Methyltetrahydrofolate. 5-Methyltetrahydrofolate + NAD+ <=> 5,10-Methylenetetrahydrofolate + NADH + H+ (R07168, EC 1.5.1.54). Catalysed by methylenetetrahydrofolate reductase (NADH): F5544_15130.
Acetate => Acetyl-CoA. ATP + Acetate + CoA <=> AMP + Diphosphate + Acetyl-CoA (R00235, EC 6.2.1.1). Catalysed by acetyl-CoA synthetase: acs (F5544_01955), acs (F5544_15515), F5544_33820.

[Modules complete in this genome]
Phosphate acetyltransferase-acetate kinase pathway, acetyl-CoA => acetate (M00579)
